A KEGG organism pathway
Organism: Phocoena sinus (vaquita) (Eukaryotes > Animals > Mammals > Artiodactyla)
Derived from the reference map by orthology, which does not show that the pathway is active here.

[Reaction sequence 1]
1) Uracil <=> 5,6-Dihydrouracil. 5,6-Dihydrouracil + NADP+ <=> Uracil + NADPH + H+ (R00978, EC 1.3.1.2). Catalysed by dihydropyrimidine dehydrogenase (NADP+): DPYD (116753023).
2) 5,6-Dihydrouracil <=> 3-Ureidopropionate. 5,6-Dihydrouracil + H2O <=> 3-Ureidopropionate (R02269, EC 3.5.2.2). Catalysed by dihydropyrimidinase: DPYS (116742517).
3) 3-Ureidopropionate => beta-Alanine. 3-Ureidopropionate + H2O <=> beta-Alanine + CO2 + Ammonia (R00905, EC 3.5.1.6). Catalysed by beta-ureidopropionase: UPB1 (116739328).
4) New starting compound: Thymine <=> (R)-5,6-Dihydrothymine. (R)-5,6-Dihydrothymine + NADP+ <=> Thymine + NADPH + H+ (R01415, EC 1.3.1.2). Catalysed by dihydropyrimidine dehydrogenase (NADP+): DPYD.
5) (R)-5,6-Dihydrothymine <=> (R)-3-Ureidoisobutyrate. (R)-5,6-Dihydrothymine + H2O <=> (R)-3-Ureidoisobutyrate (R03055, EC 3.5.2.2). Catalysed by dihydropyrimidinase: DPYS.
6) (R)-3-Ureidoisobutyrate => (R)-3-Amino-2-methylpropanoate. (R)-3-Ureidoisobutyrate + H2O <=> (R)-3-Amino-2-methylpropanoate + CO2 + Ammonia (R04666, EC 3.5.1.6). Catalysed by beta-ureidopropionase: UPB1.

[Reaction sequence 2]
1) UDP => dUDP. dUDP + Thioredoxin disulfide + H2O <=> Thioredoxin + UDP (R02018, EC 1.17.4.1). Catalysed by ribonucleoside-diphosphate reductase subunit M1: RRM1 (116758138); ribonucleoside-diphosphate reductase subunit M2: 116757015, RRM2 (116764644), RRM2B (116742643).
2) dUDP <=> dUTP. ATP + dUDP <=> ADP + dUTP (R02331, EC 2.7.4.6). Catalysed by nucleoside-diphosphate kinase: NME2 (116745718), 116745719, NME7 (116753461), NME6 (116762908), NME4 (116740310), NME3 (116740919); adenylate/nucleoside-diphosphate kinase: AK9 (116763757).
3) dUTP => dUMP. dUTP + H2O <=> dUMP + Diphosphate (R02100, EC 3.6.1.23). Catalysed by dUTP diphosphatase: 116747652, 116747677, DUT (116748491), 116759449.
4) dUMP => dTMP. dUMP + 5,10-Methylenetetrahydrofolate <=> Dihydrofolate + dTMP (R02101, EC 2.1.1.45). Catalysed by thymidylate synthase: TYMS (116738924).
5) dTMP => dTDP. ATP + dTMP <=> ADP + dTDP (R02094, EC 2.7.4.9). Catalysed by dTMP kinase: DTYMK (116756735).
6) dTDP <=> dTTP. ATP + dTDP <=> ADP + dTTP (R02093, EC 2.7.4.6). Catalysed by nucleoside-diphosphate kinase: NME2, 116745719, NME7, NME6, NME4, NME3; adenylate/nucleoside-diphosphate kinase: AK9.

[Reaction sequence 3]
1) UMP <=> UDP. ATP + UMP <=> ADP + UDP (R00158, EC 2.7.4.14). Catalysed by UMP-CMP kinase: CMPK1 (116741423); UMP-CMP kinase 2, mitochondrial: CMPK2 (116764556).
2) UDP <=> UTP. ATP + UDP <=> ADP + UTP (R00156, EC 2.7.4.6). Catalysed by nucleoside-diphosphate kinase: NME2, 116745719, NME7, NME6, NME4, NME3; adenylate/nucleoside-diphosphate kinase: AK9.
3) UTP => CTP. ATP + UTP + Ammonia <=> ADP + Orthophosphate + CTP (R00571, EC 6.3.4.2). Catalysed by CTP synthase: CTPS2 (116747626), CTPS1 (116762856). Alternatively: ATP + UTP + L-Glutamine + H2O <=> ADP + Orthophosphate + CTP + L-Glutamate (R00573, EC 6.3.4.2). Catalysed by CTP synthase: CTPS2, CTPS1.
4) CTP <=> CDP. ATP + CDP <=> ADP + CTP (R00570, EC 2.7.4.6). Catalysed by nucleoside-diphosphate kinase: NME2, 116745719, NME7, NME6, NME4, NME3; adenylate/nucleoside-diphosphate kinase: AK9.

[Reaction sequence 4]
1) ADP => dADP. dADP + Thioredoxin disulfide + H2O <=> Thioredoxin + ADP (R02017, EC 1.17.4.1). Catalysed by ribonucleoside-diphosphate reductase subunit M1: RRM1; ribonucleoside-diphosphate reductase subunit M2: 116757015, RRM2, RRM2B.
2) dADP => dATP. ATP + dADP <=> ADP + dATP (R01137, EC 2.7.4.6). Catalysed by nucleoside-diphosphate kinase: NME2, 116745719, NME7, NME6, NME4, NME3; adenylate/nucleoside-diphosphate kinase: AK9.
3) New starting compound: GDP => dGDP. dGDP + Thioredoxin disulfide + H2O <=> GDP + Thioredoxin (R02019, EC 1.17.4.1). Catalysed by ribonucleoside-diphosphate reductase subunit M1: RRM1; ribonucleoside-diphosphate reductase subunit M2: 116757015, RRM2, RRM2B.
4) dGDP => dGTP. ATP + dGDP <=> ADP + dGTP (R01857, EC 2.7.4.6). Catalysed by nucleoside-diphosphate kinase: NME2, 116745719, NME7, NME6, NME4, NME3; adenylate/nucleoside-diphosphate kinase: AK9.
5) New starting compound: CDP => dCDP. dCDP + Thioredoxin disulfide + H2O <=> Thioredoxin + CDP (R02024, EC 1.17.4.1). Catalysed by ribonucleoside-diphosphate reductase subunit M1: RRM1; ribonucleoside-diphosphate reductase subunit M2: 116757015, RRM2, RRM2B.
6) dCDP <=> dCTP. ATP + dCDP <=> ADP + dCTP (R02326, EC 2.7.4.6). Catalysed by nucleoside-diphosphate kinase: NME2, 116745719, NME7, NME6, NME4, NME3; adenylate/nucleoside-diphosphate kinase: AK9.
7) New starting compound: UDP => dUDP. Reaction R02018 (RRM1, 116757015, RRM2, RRM2B), as in step 1 of reaction sequence 2.
8) dUDP <=> dUTP. Reaction R02331 (NME2, 116745719, NME7, NME6, NME4, NME3, AK9), as in step 2 of reaction sequence 2.

[Reaction sequence 5]
1) L-Glutamine => Carbamoyl phosphate. 2 ATP + L-Glutamine + HCO3- + H2O <=> 2 ADP + Orthophosphate + L-Glutamate + Carbamoyl phosphate (R00575, EC 6.3.5.5). Catalysed by carbamoyl-phosphate synthase / aspartate carbamoyltransferase / dihydroorotase: CAD (116764433).
2) Carbamoyl phosphate => N-Carbamoyl-L-aspartate. Carbamoyl phosphate + L-Aspartate <=> Orthophosphate + N-Carbamoyl-L-aspartate (R01397, EC 2.1.3.2). Catalysed by carbamoyl-phosphate synthase / aspartate carbamoyltransferase / dihydroorotase: CAD.
3) N-Carbamoyl-L-aspartate <=> (S)-Dihydroorotate. (S)-Dihydroorotate + H2O <=> N-Carbamoyl-L-aspartate (R01993, EC 3.5.2.3). Catalysed by carbamoyl-phosphate synthase / aspartate carbamoyltransferase / dihydroorotase: CAD.
4) (S)-Dihydroorotate <=> Orotate. (S)-Dihydroorotate + Quinone <=> Orotate + Hydroquinone (R01868, EC 1.3.5.2). Catalysed by dihydroorotate dehydrogenase: DHODH (116744495).
5) Orotate + 5-Phospho-alpha-D-ribose 1-diphosphate <=> Orotidine 5'-phosphate. Orotidine 5'-phosphate + Diphosphate <=> Orotate + 5-Phospho-alpha-D-ribose 1-diphosphate (R01870, EC 2.4.2.10). Catalysed by uridine monophosphate synthetase: UMPS (116753402).
6) Orotidine 5'-phosphate => UMP. Orotidine 5'-phosphate <=> UMP + CO2 (R00965, EC 4.1.1.23). Catalysed by uridine monophosphate synthetase: UMPS.

[Further reactions]
UMP => Uridine. UMP + H2O <=> Uridine + Orthophosphate (R00963, EC 3.1.3.5). Catalysed by 5'-nucleotidase: NT5M (116746369), NT5C1A (116763930), NT5C1B (116764665), NT5C2 (116741554), NT5C (116745145), NT5DC4 (116764058); 5'-nucleotidase: NT5E (116763766).
Uridine => UMP. ATP + Uridine <=> ADP + UMP (R00964, EC 2.7.1.48). Catalysed by uridine kinase: UCK1 (116755218), UCK2 (116763949).
Uridine => UMP. UTP + Uridine <=> UDP + UMP (R00967). Catalysed by uridine kinase: UCK1, UCK2.
Uridine => UMP. GTP + Uridine <=> GDP + UMP (R00968, EC 2.7.1.48). Catalysed by uridine kinase: UCK1, UCK2.
Uridine => UMP. ITP + Uridine <=> IDP + UMP (R00970). Catalysed by uridine kinase: UCK1, UCK2.
Uridine <=> Uracil. Uridine + Orthophosphate <=> Uracil + alpha-D-Ribose 1-phosphate (R01876, EC 2.4.2.3). Catalysed by uridine phosphorylase: UPP2 (116757128), UPP1 (116759308).
Uridine => UMP. dGTP + Uridine <=> dGDP + UMP (R01880). Catalysed by uridine kinase: UCK1, UCK2.
Uridine => UMP. dTTP + Uridine <=> dTDP + UMP (R02097). Catalysed by uridine kinase: UCK1, UCK2.
Uridine => UMP. dCTP + Uridine <=> dCDP + UMP (R02327). Catalysed by uridine kinase: UCK1, UCK2.
Uridine => UMP. dUTP + Uridine <=> dUDP + UMP (R02332). Catalysed by uridine kinase: UCK1, UCK2.
UDP => UMP. UDP + H2O <=> UMP + Orthophosphate (R00155, EC 3.6.1.5, 3.6.1.6). Catalysed by apyrase: ENTPD3 (116761890), ENTPD8 (116756002), ENTPD1 (116741213); ectonucleoside triphosphate diphosphohydrolase 5/6: ENTPD5 (116748373), ENTPD6 (116740561); soluble calcium-activated nucleotidase 1: CANT1 (116745867); ectonucleoside triphosphate diphosphohydrolase 4: ENTPD4 (116755291).
dUMP => dUDP. ATP + dUMP <=> ADP + dUDP (R02098, EC 2.7.4.9). Catalysed by dTMP kinase: DTYMK.
dUMP => Deoxyuridine. dUMP + H2O <=> Deoxyuridine + Orthophosphate (R02102, EC 3.1.3.5, 3.1.3.89). Catalysed by 5'-nucleotidase: NT5M, NT5C1A, NT5C1B, NT5C2, NT5C, NT5DC4; 5'-deoxynucleotidase: HDDC2 (116763728); 5'-nucleotidase: NT5E.
Deoxyuridine => dUMP. ATP + Deoxyuridine <=> ADP + dUMP (R02099, EC 2.7.1.21). Catalysed by thymidine kinase: TK2 (116743670), TK1 (116745383).
Deoxyuridine <=> Uracil. Deoxyuridine + Orthophosphate <=> Uracil + 2-Deoxy-D-ribose 1-phosphate (R02484, EC 2.4.2.3). Catalysed by uridine phosphorylase: UPP2, UPP1.
dTMP => Thymidine. dTMP + H2O <=> Thymidine + Orthophosphate (R01569, EC 3.1.3.5, 3.1.3.89). Catalysed by 5'-nucleotidase: NT5M, NT5C1A, NT5C1B, NT5C2, NT5C, NT5DC4; 5'-deoxynucleotidase: HDDC2; 5'-nucleotidase: NT5E.
Thymidine => dTMP. ATP + Thymidine <=> ADP + dTMP (R01567, EC 2.7.1.21). Catalysed by thymidine kinase: TK2, TK1.
dTDP => dTMP. dTDP + H2O <=> dTMP + Orthophosphate (R02092, EC 3.6.1.5). Catalysed by apyrase: ENTPD3, ENTPD8, ENTPD1.
dTTP => dTDP. dTTP + H2O <=> dTDP + Orthophosphate (R02095, EC 3.6.1.5). Catalysed by apyrase: ENTPD3, ENTPD8, ENTPD1.
dTTP => dTMP. dTTP + H2O <=> dTMP + Diphosphate (R11323, EC 3.6.1.9, 3.6.1.-). Catalysed by ectonucleotide pyrophosphatase/phosphodiesterase family member 1/3: ENPP3 (116763516), ENPP1 (116763651); putative bifunctional nucleoside triphosphate pyrophosphatase / methyltransferase: ASMTL (116746992).
UTP => UDP. UTP + H2O <=> UDP + Orthophosphate (R00159, EC 3.6.1.5). Catalysed by apyrase: ENTPD3, ENTPD8, ENTPD1.
UTP => UMP. UTP + H2O <=> UMP + Diphosphate (R00662, EC 3.6.1.9, 3.6.1.-). Catalysed by ectonucleotide pyrophosphatase/phosphodiesterase family member 1/3: ENPP3, ENPP1; putative bifunctional nucleoside triphosphate pyrophosphatase / methyltransferase: ASMTL.
CTP => CMP. CTP + H2O <=> CMP + Diphosphate (R00515, EC 3.6.1.9, 3.6.1.-). Catalysed by ectonucleotide pyrophosphatase/phosphodiesterase family member 1/3: ENPP3, ENPP1; putative bifunctional nucleoside triphosphate pyrophosphatase / methyltransferase: ASMTL.
Cytidine => CMP. ATP + Cytidine <=> ADP + CMP (R00513, EC 2.7.1.48). Catalysed by uridine kinase: UCK1, UCK2.
CMP => Cytidine. CMP + H2O <=> Cytidine + Orthophosphate (R00511, EC 3.1.3.5, 3.1.3.91). Catalysed by 5'-nucleotidase: NT5M, NT5C1A, NT5C1B, NT5C2, NT5C, NT5DC4; 5'-nucleotidase: NT5E; 7-methylguanosine nucleotidase: NT5C3B (116745725), NT5C3A (116759065).
Cytidine => CMP. UTP + Cytidine <=> UDP + CMP (R00516). Catalysed by uridine kinase: UCK1, UCK2.
CMP <=> CDP. ATP + CMP <=> ADP + CDP (R00512, EC 2.7.4.14). Catalysed by UMP-CMP kinase: CMPK1; UMP-CMP kinase 2, mitochondrial: CMPK2.
CDP => CMP. CDP + H2O <=> CMP + Orthophosphate (R00514, EC 3.6.1.5). Catalysed by apyrase: ENTPD3, ENTPD8, ENTPD1.
dCTP => dCMP. dCTP + H2O <=> dCMP + Diphosphate (R01668, EC 3.6.1.12). Catalysed by dCTP diphosphatase: DCTPP1 (116739494).
dCMP => dUMP. dCMP + H2O <=> dUMP + Ammonia (R01663, EC 3.5.4.12). Catalysed by dCMP deaminase: 116746309, DCTD (116746748).
dCMP => Deoxycytidine. dCMP + H2O <=> Deoxycytidine + Orthophosphate (R01664, EC 3.1.3.5, 3.1.3.89). Catalysed by 5'-nucleotidase: NT5M, NT5C1A, NT5C1B, NT5C2, NT5C, NT5DC4; 5'-deoxynucleotidase: HDDC2; 5'-nucleotidase: NT5E.
Deoxycytidine => dCMP. ATP + Deoxycytidine <=> ADP + dCMP (R01666, EC 2.7.1.74). Catalysed by deoxycitidine/deoxyadenosine/deoxyguanosine kinase: DCK (116754165).
dCMP <=> dCDP. ATP + dCMP <=> ADP + dCDP (R01665, EC 2.7.4.14). Catalysed by UMP-CMP kinase: CMPK1; UMP-CMP kinase 2, mitochondrial: CMPK2.
2'-Deoxy-5-hydroxymethylcytidine-5'-diphosphate => 2'-Deoxy-5-hydroxymethylcytidine-5'-triphosphate. 2'-Deoxy-5-hydroxymethylcytidine-5'-diphosphate + ATP <=> 2'-Deoxy-5-hydroxymethylcytidine-5'-triphosphate + ADP (R00139, EC 2.7.4.6). Catalysed by nucleoside-diphosphate kinase: NME2, 116745719, NME7, NME6, NME4, NME3.
Deoxycytidine => Deoxyuridine. Deoxycytidine + H2O <=> Deoxyuridine + Ammonia (R02485, EC 3.5.4.5). Catalysed by cytidine deaminase: CDA (116745061).
Cytidine => CMP. GTP + Cytidine <=> GDP + CMP (R00517, EC 2.7.1.48). Catalysed by uridine kinase: UCK1, UCK2.
Cytidine => CMP. dATP + Cytidine <=> dADP + CMP (R01548). Catalysed by uridine kinase: UCK1, UCK2.
Cytidine => Uridine. Cytidine + H2O <=> Uridine + Ammonia (R01878, EC 3.5.4.5). Catalysed by cytidine deaminase: CDA.
Cytidine => CMP. dGTP + Cytidine <=> dGDP + CMP (R02091). Catalysed by uridine kinase: UCK1, UCK2.
Cytidine => CMP. dCTP + Cytidine <=> dCDP + CMP (R02371). Catalysed by uridine kinase: UCK1, UCK2.
Cytidine => CMP. dUTP + Cytidine <=> dUDP + CMP (R02372). Catalysed by uridine kinase: UCK1, UCK2.
CTP => CDP. CTP + H2O <=> CDP + Orthophosphate (R00569, EC 3.6.1.5). Catalysed by apyrase: ENTPD3, ENTPD8, ENTPD1.
P1,P4-Bis(5'-uridyl) tetraphosphate => UTP. P1,P4-Bis(5'-uridyl) tetraphosphate + H2O <=> UTP + UMP (R00969, EC 3.6.1.17). Catalysed by bis(5'-nucleosidyl)-tetraphosphatase: NUDT2 (116754929).

[Compounds on the reference map, across all species]
UDP; DNA; RNA; CMP; CTP; L-Glutamine; UTP; Urea; beta-Alanine; UMP; Uracil; CDP; 5-Phospho-alpha-D-ribose 1-diphosphate; Carbamoyl phosphate; Thymine; Thymidine; 3-Oxopropanoate; dCMP; Orotate; Uridine; (S)-Dihydroorotate; dTDP; dTMP; dUMP; Cytosine; Malonate; 5,6-Dihydrouracil; N-Carbamoyl-L-aspartate; dCTP; dTTP; dUTP; Cytidine; Deoxyuridine; 2-Deoxy-D-ribose 1-phosphate; dCDP; Barbiturate; Deoxycytidine; 3',5'-Cyclic CMP; 3-Hydroxypropanoate; Orotidine 5'-phosphate; Pseudouridine 5'-phosphate; (R)-3-Amino-2-methylpropanoate; dUDP; 3'-UMP; Carbamate; Pseudouridine; Methylmalonate; 2',3'-Cyclic CMP; 2',3'-Cyclic UMP; 5-Methylcytosine; 3-Ureidopropionate; 5-Hydroxymethyldeoxycytidylate; 5-Methylbarbiturate; 3'-CMP; P1,P4-Bis(5'-uridyl) tetraphosphate; 2'-Deoxy-5-hydroxymethylcytidine-5'-diphosphate; 2'-Deoxy-5-hydroxymethylcytidine-5'-triphosphate; 3-Oxo-3-ureidopropanoate; (Z)-3-Ureidoacrylate peracid; (Z)-3-Peroxyaminoacrylate; Aminoacrylate; Ureidoacrylate; 3-Oxo-3-ureidoisobutyrate; (R)-5,6-Dihydrothymine; (R)-3-Ureidoisobutyrate; 3',5'-Cyclic UMP

The pathway described above: Pyrimidine metabolism - Phocoena sinus (vaquita)
KEGG pathway psiu00240
Class: Metabolism > Nucleotide metabolism

[Modules complete in this genome]
Pyrimidine degradation, uracil => beta-alanine, thymine => 3-aminoisobutanoate (M00046)
Pyrimidine ribonucleotide biosynthesis, UMP => UDP/UTP,CDP/CTP (M00052)
Deoxyribonucleotide biosynthesis, ADP/GDP/CDP/UDP => dATP/dGTP/dCTP/dUTP (M00053)
Pyrimidine deoxyribonucleotide biosynthesis, UDP => dTTP (M00938)

[Related pathways]
Pentose phosphate pathway; Arginine biosynthesis; Alanine, aspartate and glutamate metabolism; Valine, leucine and isoleucine degradation; beta-Alanine metabolism
